Lyases: carbon-carbon lyases (EC 4.1) in the metabolic network rhea_DICTD of Dictyoglomus turgidum (strain DSM 6724 / Z-1310)

- orotidine-5'-phosphate decarboxylase: orotidine 5'-phosphate + H(+) <=> UMP + CO2 [generic compartment 1]. Genes: Dtur_1571. EC 4.1.1.23
- deoxyribose-phosphate aldolase: D-glyceraldehyde 3-phosphate + acetaldehyde <=> 2-deoxy-D-ribose 5-phosphate [generic compartment 1]. Genes: Dtur_1322. EC 4.1.2.4
